Glycogen metabolism in Egretta garzetta

Class: Glycan biosynthesis. Proteins placed by automatic annotation (unreviewed entries).

Other members. Genes: Z169_00800 (A0A091IQY7), Z169_08602 (A0A091J3P3), Z169_15748 (A0A091JQE3)
